Lipoprotein biosynthesis (signal peptide cleavage) in Pseudomonas vancouverensis

Class: Protein modification. Proteins placed by automatic annotation (unreviewed entries).

Other members. Genes: lspA (EIY72_23265, A0A1H2PIU5)
